EMBL GEMs Halomonas chromatireducens AGD 8 3: Membrane Lipid Metabolism
Organism: Halomonas chromatireducens AGD 8 3
51 reactions and 35 genes.
The model file names no subsystems; reactions are grouped by the subsystem or pathway that their identifiers have in BiGG, VMH, KEGG or MetaCyc, so a group may be only a fragment of its pathway.

1. Acyl-CoA dehydrogenase (butanoyl-CoA) (ACOAD1f), EC 1.3.99.3
   Butanoyl-CoA + FAD <-> Crotonoyl-CoA + FADH2  (cytosol)
   Genes: WP_066446130.1 or WP_066448387.1 or WP_066448720.1 or WP_066449743.1 or WP_066451133.1

2. 3-hydroxyacyl-CoA dehydratase (3-hydroxybutanoyl-CoA) (ECOAH1), EC 4.2.1.55
   (S)-3-Hydroxybutanoyl-CoA <-> Crotonoyl-CoA + H2O  (cytosol)
   Genes: WP_066448717.1 or WP_066449738.1 or WP_066451140.1 or WP_066451241.1 or WP_083517609.1 or WP_083517658.1

3. Acyl-CoA dehydrogenase (hexanoyl-CoA) (ACOAD2f), EC 1.3.99.3
   FAD + Hexanoyl-CoA (n-C6:0CoA) <-> FADH2 + Trans-Hex-2-enoyl-CoA  (cytosol)
   Genes: WP_066446130.1 or WP_066448387.1 or WP_066448720.1 or WP_066449743.1 or WP_066451133.1

4. 3-hydroxyacyl-CoA dehydratase (3-hydroxyhexanoyl-CoA) (ECOAH2), EC 4.2.1.74
   (S)-3-Hydroxyhexanoyl-CoA <-> H2O + Trans-Hex-2-enoyl-CoA  (cytosol)
   Genes: WP_066444846.1 or WP_066449738.1 or WP_066451140.1 or WP_066451241.1 or WP_083517609.1 or WP_083517658.1

5. Acyl-CoA dehydrogenase (octanoyl-CoA) (ACOAD3f), EC 1.3.99.3
   FAD + Octanoyl-CoA (n-C8:0CoA) <-> FADH2 + Trans-Oct-2-enoyl-CoA  (cytosol)
   Genes: WP_066446130.1 or WP_066448387.1 or WP_066448720.1 or WP_066449743.1 or WP_066451133.1

6. 3-hydroxyacyl-CoA dehydratase (3-hydroxyoctanoyl-CoA) (ECOAH3), EC 4.2.1.74
   (S)-3-Hydroxyoctanoyl-CoA <-> H2O + Trans-Oct-2-enoyl-CoA  (cytosol)
   Genes: WP_066444846.1 or WP_066449738.1 or WP_066451140.1 or WP_066451241.1 or WP_083517609.1 or WP_083517658.1

7. Acyl-CoA dehydrogenase (dodecanoyl-CoA) (ACOAD5f), EC 1.3.99.3
   Dodecanoyl-CoA (n-C12:0CoA) + FAD -> Trans-Dodec-2-enoyl-CoA + FADH2  (cytosol)
   Genes: WP_066446130.1 or WP_066448387.1 or WP_066448720.1 or WP_066449743.1 or WP_066451133.1

8. 3-hydroxyacyl-CoA dehydratase (3-hydroxydodecanoyl-CoA) (ECOAH5), EC 4.2.1.74
   (S)-3-Hydroxydodecanoyl-CoA <-> Trans-Dodec-2-enoyl-CoA + H2O  (cytosol)
   Genes: WP_066449738.1 or WP_066451140.1 or WP_066451241.1 or WP_083517609.1 or WP_083517658.1

9. Acyl-CoA dehydrogenase (tetradecanoyl-CoA) (ACOAD6f), EC 1.3.99.3
   FAD + Tetradecanoyl-CoA (n-C14:0CoA) <-> FADH2 + Trans-Tetradec-2-enoyl-CoA  (cytosol)
   Genes: WP_066446130.1 or WP_066448387.1 or WP_066448720.1 or WP_066449743.1 or WP_066451133.1

10. 3-cis-2-trans-enoyl-CoA isomerase (CTECOAI6), EC 5.3.3.8
   Tetradecenoyl-CoA (n-C14:1CoA) <-> Trans-Tetradec-2-enoyl-CoA  (cytosol)
   Genes: WP_066449738.1 or WP_066450447.1 or WP_066451140.1 or WP_083517609.1 or WP_083517658.1

11. 3-hydroxyacyl-CoA dehydratase (3-hydroxytetradecanoyl-CoA) (ECOAH6), EC 4.2.1.74
   (S)-3-Hydroxytetradecanoyl-CoA <-> H2O + Trans-Tetradec-2-enoyl-CoA  (cytosol)
   Genes: WP_066444846.1 or WP_066449738.1 or WP_066451140.1 or WP_066451241.1 or WP_083517609.1 or WP_083517658.1

12. Acyl-CoA dehydrogenase (octadecanoyl-CoA) (ACOAD8f)
   FAD + Stearoyl-CoA (n-C18:0CoA) <-> FADH2 + Trans-Octadec-2-enoyl-CoA  (cytosol)
   Genes: WP_066446130.1 or WP_066448387.1 or WP_066448720.1 or WP_066449743.1 or WP_066451133.1

13. 3-cis-2-trans-enoyl-CoA isomerase (CTECOAI8), EC 5.3.3.8
   Octadecenoyl-CoA (n-C18:1CoA) <-> Trans-Octadec-2-enoyl-CoA  (cytosol)
   Genes: WP_066449738.1 or WP_066450447.1 or WP_066451140.1 or WP_083517609.1 or WP_083517658.1

14. 3-hydroxyacyl-CoA dehydratase (3-hydroxyoctadecanoyl-CoA) (ECOAH8), EC 4.2.1.134
   (S)-3-Hydroxyoctadecanoyl-CoA <-> H2O + Trans-Octadec-2-enoyl-CoA  (cytosol)
   Genes: WP_066449738.1 or WP_066451140.1 or WP_083517609.1 or WP_083517658.1

15. 3-cis-2-trans-enoyl-CoA isomerase (CTECOAI7), EC 5.3.3.8
   Hexadecenoyl-CoA (n-C16:1CoA) <-> Trans-Hexadec-2-enoyl-CoA  (cytosol)
   Genes: WP_066449738.1 or WP_066450447.1 or WP_066451140.1 or WP_083517609.1 or WP_083517658.1

16. Acyl-CoA dehydrogenase (hexadecanoyl-CoA) (ACOAD7f), EC 1.3.99.3
   FAD + Palmitoyl-CoA (n-C16:0CoA) <-> FADH2 + Trans-Hexadec-2-enoyl-CoA  (cytosol)
   Genes: WP_066446130.1 or WP_066448387.1 or WP_066448720.1 or WP_066449743.1 or WP_066451133.1

17. 3-hydroxyacyl-CoA dehydratase (3-hydroxyhexadecanoyl-CoA) (ECOAH7), EC 4.2.1.74
   (S)-3-Hydroxyhexadecanoyl-CoA <-> H2O + Trans-Hexadec-2-enoyl-CoA  (cytosol)
   Genes: WP_066444846.1 or WP_066449738.1 or WP_066451140.1 or WP_066451241.1 or WP_083517609.1 or WP_083517658.1

18. Acetyl-CoA C-acetyltransferase (ACACT1r), EC 2.3.1.9
   2 Acetyl-CoA <-> Acetoacetyl-CoA + CoA  (cytosol)
   Genes: WP_066446134.1 or WP_066449939.1 or WP_066451243.1 or WP_066451816.1 or WP_066451849.1 or WP_066452045.1

19. 3-hydroxyacyl-CoA dehydrogenase (acetoacetyl-CoA) (HACD1), EC 1.1.1.35
   Acetoacetyl-CoA + H+ + NADH <-> (S)-3-Hydroxybutanoyl-CoA + NAD+  (cytosol)
   Genes: WP_066449739.1 or WP_066451808.1

20. 3-hydroxyacyl-CoA dehydrogenase (acetoacetyl-CoA) (HACD1i), EC 1.1.1.35
   (S)-3-Hydroxybutanoyl-CoA + NAD+ -> Acetoacetyl-CoA + H+ + NADH  (cytosol)
   Genes: WP_066444703.1 or WP_066448717.1 or WP_066450447.1 or WP_066451241.1

21. 3-ketoacyl-CoA thiolase (KAT1), EC 2.3.1.9
   Acetoacetyl-CoA + CoA -> 2 Acetyl-CoA  (cytosol)
   Genes: WP_066449839.1 or WP_066451243.1

22. Acetyl-CoA C-acyltransferase (butanoyl-CoA) (r) (ACACT2r), EC 2.3.1.9
   Acetyl-CoA + Butanoyl-CoA <-> 3-Oxohexanoyl-CoA + CoA  (cytosol)
   Genes: WP_066449939.1 or WP_066451243.1 or WP_066452045.1

23. 3-hydroxyacyl-CoA dehydrogenase (3-oxohexanoyl-CoA) (HACD2), EC 1.1.1.35
   3-Oxohexanoyl-CoA + H+ + NADH <-> (S)-3-Hydroxyhexanoyl-CoA + NAD+  (cytosol)
   Genes: WP_066449739.1 or WP_066451808.1

24. 3-hydroxyacyl-CoA dehydrogenase (3-oxohexanoyl-CoA) (HACD2i), EC 1.1.1.35
   (S)-3-Hydroxyhexanoyl-CoA + NAD+ -> 3-Oxohexanoyl-CoA + H+ + NADH  (cytosol)
   Genes: WP_066444703.1 or WP_066450447.1 or WP_066451241.1

25. Acetyl-CoA C-acyltransferase (hexanoyl-CoA) (r) (ACACT3r), EC 2.3.1.9
   Acetyl-CoA + Hexanoyl-CoA (n-C6:0CoA) <-> 3-Oxooctanoyl-CoA + CoA  (cytosol)
   Genes: WP_066449939.1 or WP_066451243.1 or WP_066452045.1

26. 3-hydroxyacyl-CoA dehydrogenase (3-oxooctanoyl-CoA) (HACD3), EC 1.1.1.35
   3-Oxooctanoyl-CoA + H+ + NADH <-> (S)-3-Hydroxyoctanoyl-CoA + NAD+  (cytosol)
   Genes: WP_066449739.1 or WP_066451808.1

27. 3-hydroxyacyl-CoA dehydrogenase (3-oxooctanoyl-CoA) (HACD3i), EC 1.1.1.35
   (S)-3-Hydroxyoctanoyl-CoA + NAD+ -> 3-Oxooctanoyl-CoA + H+ + NADH  (cytosol)
   Genes: WP_066444703.1 or WP_066450447.1 or WP_066451241.1

28. Acetyl-CoA C-acyltransferase (octanoyl-CoA) (r) (ACACT4r), EC 2.3.1.9
   Acetyl-CoA + Octanoyl-CoA (n-C8:0CoA) <-> 3-Oxodecanoyl-CoA + CoA  (cytosol)
   Genes: WP_066449939.1 or WP_066451243.1 or WP_066452045.1

29. 3-hydroxyacyl-CoA dehydrogenase (3-oxodecanoyl-CoA) (HACD4), EC 1.1.1.35
   3-Oxodecanoyl-CoA + H+ + NADH <-> (S)-3-Hydroxydecanoyl-CoA + NAD+  (cytosol)
   Genes: WP_066449739.1 or WP_066451808.1

30. 3-hydroxyacyl-CoA dehydratase (3-hydroxydecanoyl-CoA) (ECOAH4), EC 4.2.1.74
   (S)-3-Hydroxydecanoyl-CoA <-> Trans-Dec-2-enoyl-CoA + H2O  (cytosol)
   Genes: WP_066444846.1 or WP_066449738.1 or WP_066451140.1 or WP_066451241.1 or WP_083517609.1 or WP_083517658.1

31. Acyl-CoA dehydrogenase (decanoyl-CoA) (ACOAD4f), EC 1.3.99.3
   Decanoyl-CoA (n-C10:0CoA) + FAD <-> Trans-Dec-2-enoyl-CoA + FADH2  (cytosol)
   Genes: WP_066446130.1 or WP_066448387.1 or WP_066448720.1 or WP_066449743.1 or WP_066451133.1

32. 3-hydroxyacyl-CoA dehydrogenase (3-oxodecanoyl-CoA) (HACD4i), EC 1.1.1.35
   (S)-3-Hydroxydecanoyl-CoA + NAD+ -> 3-Oxodecanoyl-CoA + H+ + NADH  (cytosol)
   Genes: WP_066444703.1 or WP_066450447.1 or WP_066451241.1

33. Acetyl-CoA C-acyltransferase (dodecanoyl-CoA) (r) (ACACT6r), EC 2.3.1.9
   Acetyl-CoA + Dodecanoyl-CoA (n-C12:0CoA) <-> 3-Oxotetradecanoyl-CoA + CoA  (cytosol)
   Genes: WP_066449939.1 or WP_066451243.1 or WP_066452045.1

34. 3-hydroxyacyl-CoA dehydrogenase (3-oxotetradecanoyl-CoA) (HACD6), EC 1.1.1.35
   3-Oxotetradecanoyl-CoA + H+ + NADH <-> (S)-3-Hydroxytetradecanoyl-CoA + NAD+  (cytosol)
   Genes: WP_066449739.1 or WP_066451808.1

35. 3-hydroxyacyl-CoA dehydrogenase (3-oxotetradecanoyl-CoA) (HACD6i), EC 1.1.1.35
   (S)-3-Hydroxytetradecanoyl-CoA + NAD+ -> 3-Oxotetradecanoyl-CoA + H+ + NADH  (cytosol)
   Genes: WP_066444703.1 or WP_066450447.1 or WP_066451241.1

36. Acetyl-CoA C-acyltransferase (tetradecanoyl-CoA) (r) (ACACT7r), EC 2.3.1.9
   Acetyl-CoA + Tetradecanoyl-CoA (n-C14:0CoA) <-> 3-Oxohexadecanoyl-CoA + CoA  (cytosol)
   Genes: WP_066449939.1 or WP_066451243.1 or WP_066452045.1

37. 3-hydroxyacyl-CoA dehydrogenase (3-oxohexadecanoyl-CoA) (HACD7), EC 1.1.1.35
   3-Oxohexadecanoyl-CoA + H+ + NADH <-> (S)-3-Hydroxyhexadecanoyl-CoA + NAD+  (cytosol)
   Genes: WP_066449739.1 or WP_066451808.1

38. 3-hydroxyacyl-CoA dehydrogenase (3-oxohexadecanoyl-CoA) (HACD7i), EC 1.1.1.35
   (S)-3-Hydroxyhexadecanoyl-CoA + NAD+ -> 3-Oxohexadecanoyl-CoA + H+ + NADH  (cytosol)
   Genes: WP_066444703.1 or WP_066450447.1 or WP_066451241.1

39. Acetyl-CoA acyltransferase (hexadecanoyl-CoA), (r) (ACACT8r)
   3-Oxooctadecanoyl-CoA + CoA <-> Acetyl-CoA + Palmitoyl-CoA (n-C16:0CoA)  (cytosol)
   Genes: WP_066451243.1 or WP_066452045.1

40. Acetyl-CoA carboxylase (ACCOAC), EC 6.4.1.2
   Acetyl-CoA + ATP + Bicarbonate -> ADP + H+ + Malonyl-CoA + Phosphate  (cytosol)
   Genes: WP_066446380.1 and WP_066446383.1 and WP_066446553.1 and WP_066450955.1

41. Malonyl-CoA-ACP transacylase (MCOATA), EC 2.3.1.86
   Acyl carrier protein + Malonyl-CoA <-> CoA + Malonyl-[acyl-carrier protein]  (cytosol)
   Genes: WP_066446318.1 or (WP_008956801.1 and WP_066446318.1)

42. Beta-ketoacyl-ACP synthase (KAS14), EC 2.3.1.86
   Acetyl-ACP + H+ + Malonyl-[acyl-carrier protein] -> Acyl carrier protein + Acetoacetyl-ACP + CO2  (cytosol)
   Genes: WP_066443710.1 or WP_066443791.1 or WP_066446321.1 or WP_066449878.1 or WP_066452400.1

43. Acetyl-CoA ACP transacylase (ACOATA), EC 2.3.1.86
   Acyl carrier protein + Acetyl-CoA <-> Acetyl-ACP + CoA  (cytosol)
   Genes: WP_066443710.1 or WP_066443791.1 or WP_066449878.1 or WP_066452400.1 or (WP_008956801.1 and WP_066449878.1)

44. Beta-ketoacyl-ACP synthase (2) (KAS15), EC 2.3.1.180
   Acetyl-CoA + H+ + Malonyl-[acyl-carrier protein] -> Acetoacetyl-ACP + CO2 + CoA  (cytosol)
   Genes: WP_066443791.1 or WP_066449878.1

45. 3-hydroxy-myristoyl-ACP synthesis (KAS16)
   Dodecanoyl-ACP (n-C12:0ACP) + 2 H+ + Malonyl-[acyl-carrier protein] + NADPH -> (R)-3-Hydroxytetradecanoyl-[acyl-carrier protein] + Acyl carrier protein + CO2 + NADP+  (cytosol)
   Genes: WP_066446321.1 and WP_066451689.1

46. Malonyl-ACP decarboxylase (MACPD), EC 4.1.1.87
   H+ + Malonyl-[acyl-carrier protein] -> Acetyl-ACP + CO2  (cytosol)
   Genes: WP_066443710.1 or WP_066443791.1 or WP_066449878.1

47. Acetyl-CoA C-acyltransferase (decanoyl-CoA) (r) (ACACT5r), EC 2.3.1.9
   3-Oxododecanoyl-CoA + CoA -> Acetyl-CoA + Decanoyl-CoA (n-C10:0CoA)  (cytosol)
   Genes: WP_066449939.1 or WP_066451243.1 or WP_066452045.1

48. 3-hydroxyacyl-CoA dehydrogenase (3-oxododecanoyl-CoA) (HACD5), EC 1.1.1.35
   3-Oxododecanoyl-CoA + H+ + NADH <-> (S)-3-Hydroxydodecanoyl-CoA + NAD+  (cytosol)
   Genes: WP_066449739.1 or WP_066451808.1

49. 3-hydroxyacyl-CoA dehydrogenase (3-oxododecanoyl-CoA) (HACD5i), EC 1.1.1.35
   (S)-3-Hydroxydodecanoyl-CoA + NAD+ -> 3-Oxododecanoyl-CoA + H+ + NADH  (cytosol)
   Genes: WP_066444703.1 or WP_066450447.1 or WP_066451241.1

50. 3-hydroxyacyl-CoA dehydrogenase (3-oxooctadecanoyl-CoA), peroxisomal (HACD8), EC 1.1.1.35
   3-Oxooctadecanoyl-CoA + H+ + NADH <-> (S)-3-Hydroxyoctadecanoyl-CoA + NAD+  (cytosol)
   Genes: WP_066449739.1 or WP_066451808.1

51. 3-hydroxyacyl-CoA dehydrogenase (3-oxooctadecanoyl-CoA) (HACD8i), EC 1.1.1.35
   (S)-3-Hydroxyoctadecanoyl-CoA + NAD+ -> 3-Oxooctadecanoyl-CoA + H+ + NADH  (cytosol)
   Genes: WP_066450447.1

Genes: WP_066446134.1, WP_066449939.1, WP_066451243.1, WP_066451816.1, WP_066451849.1, WP_066452045.1, WP_066446380.1, WP_066446383.1, WP_066446553.1, WP_066450955.1, WP_066446130.1, WP_066448387.1, WP_066448720.1, WP_066449743.1, WP_066451133.1, WP_066443710.1, WP_066443791.1, WP_066449878.1, WP_066452400.1, WP_008956801.1, WP_066449738.1, WP_066450447.1, WP_066451140.1, WP_083517609.1, WP_083517658.1, WP_066448717.1, WP_066451241.1, WP_066444846.1, WP_066449739.1, WP_066451808.1, WP_066444703.1, WP_066446321.1, WP_066451689.1, WP_066449839.1, WP_066446318.1